Organism: Cytophaga hutchinsonii ATCC 33406. Proteins placed by automatic annotation (unreviewed entries).

Sub-pathway: XMP from IMP
Step 1 of 1: IMP dehydrogenase (EC 1.1.1.205). Genes: guaB (CHU_0196, A0A6N4SMJ4)
  IMP + NAD(+) + H2O = XMP + NADH + H(+) [RHEA:11708]

Pathway: XMP biosynthesis via de novo pathway (purine metabolism) in Cytophaga hutchinsonii ATCC 33406.
